Organism: Shewanella atlantica. Proteins placed by automatic annotation (unreviewed entries).

Other members. Genes: EKG39_03095 (A0A3S0IG20)

Pathway: L-tyrosine biosynthesis (amino-acid biosynthesis) in Shewanella atlantica.
